Pyrimidine metabolism - Acutalibacter muris
KEGG pathway amur00240
Organism: Acutalibacter muris (Prokaryotes > Bacteria > Clostridia > Acutalibacter)
The steps and any description are KEGG's general ones. This genome's genes are matched to them by orthology.
Class: Metabolism > Nucleotide metabolism

De novo pyrimidine biosynthesis, glutamine (+ PRPP) => UMP (module M00051, complete in this genome)
(1) L-Glutamine => Carbamoyl phosphate. 2 ATP + L-Glutamine + HCO3- + H2O <=> 2 ADP + Orthophosphate + L-Glutamate + Carbamoyl phosphate (R00575, EC 6.3.5.5). Catalysed by carbamoyl-phosphate synthase large subunit: ADH66_13245, ADH66_15430; carbamoyl-phosphate synthase small subunit: ADH66_13250.
(2) Carbamoyl phosphate => N-Carbamoyl-L-aspartate. Carbamoyl phosphate + L-Aspartate <=> Orthophosphate + N-Carbamoyl-L-aspartate (R01397, EC 2.1.3.2). Catalysed by aspartate carbamoyltransferase catalytic subunit: ADH66_01660; aspartate carbamoyltransferase regulatory subunit: ADH66_01650.
(3) N-Carbamoyl-L-aspartate <=> (S)-Dihydroorotate. (S)-Dihydroorotate + H2O <=> N-Carbamoyl-L-aspartate (R01993, EC 3.5.2.3). Catalysed by dihydroorotase: ADH66_11550.
(4) (S)-Dihydroorotate <=> Orotate. (S)-Dihydroorotate + NAD+ <=> Orotate + H+ + NADH (R01869, EC 1.3.1.14). Catalysed by dihydroorotate dehydrogenase electron transfer subunit: ADH66_13905; dihydroorotate dehydrogenase (NAD+) catalytic subunit: ADH66_13900.
(5) Orotate + 5-Phospho-alpha-D-ribose 1-diphosphate <=> Orotidine 5'-phosphate. Orotidine 5'-phosphate + Diphosphate <=> Orotate + 5-Phospho-alpha-D-ribose 1-diphosphate (R01870, EC 2.4.2.10). Catalysed by orotate phosphoribosyltransferase: ADH66_00355.
(6) Orotidine 5'-phosphate => UMP. Orotidine 5'-phosphate <=> UMP + CO2 (R00965, EC 4.1.1.23). Catalysed by orotidine-5'-phosphate decarboxylase: ADH66_11545.

Pyrimidine ribonucleotide biosynthesis, UMP => UDP/UTP,CDP/CTP (module M00052, partly present)
(1) UMP <=> UDP. ATP + UMP <=> ADP + UDP (R00158, EC 2.7.4.22). Catalysed by uridylate kinase: ADH66_11670.
(2) UDP <=> UTP. Reaction R00156. No gene is listed for this step.
(3) UTP => CTP. ATP + UTP + Ammonia <=> ADP + Orthophosphate + CTP (R00571, EC 6.3.4.2). Catalysed by CTP synthase: ADH66_13225. Alternatively: ATP + UTP + L-Glutamine + H2O <=> ADP + Orthophosphate + CTP + L-Glutamate (R00573, EC 6.3.4.2). Catalysed by CTP synthase: ADH66_13225.
(4) CTP <=> CDP. Reaction R00570. No gene is listed for this step.

Pyrimidine deoxyribonucleotide biosynthesis, UDP => dTTP (module M00938, partly present)
(1) UDP => dUDP. Reaction R02018. No gene is listed for this step.
(2) dUDP <=> dUTP. Reaction R02331. No gene is listed for this step.
(3) dUTP => dUMP. dUTP + H2O <=> dUMP + Diphosphate (R02100, EC 3.6.1.23). Catalysed by dUTP diphosphatase: ADH66_14420.
(4) dUMP => dTMP. 5,10-Methylenetetrahydrofolate + dUMP + NADPH + H+ <=> Tetrahydrofolate + dTMP + NADP+ (R06613, EC 2.1.1.148). Catalysed by thymidylate synthase (FAD): ADH66_15675.
(5) dTMP => dTDP. ATP + dTMP <=> ADP + dTDP (R02094, EC 2.7.4.9). Catalysed by dTMP kinase: ADH66_15685.
(6) dTDP <=> dTTP. Reaction R02093. No gene is listed for this step.

Further reactions
  Uracil => UMP. UMP + Diphosphate <=> Uracil + 5-Phospho-alpha-D-ribose 1-diphosphate (R00966, EC 2.4.2.9). Catalysed by uracil phosphoribosyltransferase: ADH66_10345.
  UMP => Uridine. UMP + H2O <=> Uridine + Orthophosphate (R00963, EC 3.1.3.5). Catalysed by 5'/3'-nucleotidase: ADH66_14475.
  Uridine => UMP. ATP + Uridine <=> ADP + UMP (R00964, EC 2.7.1.48). Catalysed by uridine kinase: ADH66_02270.
  Uridine => UMP. UTP + Uridine <=> UDP + UMP (R00967). Catalysed by uridine kinase: ADH66_02270.
  Uridine => UMP. GTP + Uridine <=> GDP + UMP (R00968, EC 2.7.1.48). Catalysed by uridine kinase: ADH66_02270.
  Uridine => UMP. ITP + Uridine <=> IDP + UMP (R00970). Catalysed by uridine kinase: ADH66_02270.
  Uridine <=> Uracil. Uridine + Orthophosphate <=> Uracil + alpha-D-Ribose 1-phosphate (R01876, EC 2.4.2.2). Catalysed by pyrimidine-nucleoside phosphorylase: ADH66_01940.
  Uridine => UMP. dGTP + Uridine <=> dGDP + UMP (R01880). Catalysed by uridine kinase: ADH66_02270.
  Uridine => UMP. dTTP + Uridine <=> dTDP + UMP (R02097). Catalysed by uridine kinase: ADH66_02270.
  Uridine => UMP. dCTP + Uridine <=> dCDP + UMP (R02327). Catalysed by uridine kinase: ADH66_02270.
  Uridine => UMP. dUTP + Uridine <=> dUDP + UMP (R02332). Catalysed by uridine kinase: ADH66_02270.
  dUMP => dUDP. ATP + dUMP <=> ADP + dUDP (R02098, EC 2.7.4.9). Catalysed by dTMP kinase: ADH66_15685.
  dUMP => Deoxyuridine. dUMP + H2O <=> Deoxyuridine + Orthophosphate (R02102, EC 3.1.3.5, 3.1.3.89). Catalysed by 5'/3'-nucleotidase: ADH66_14475; 5'-deoxynucleotidase: ADH66_14925.
  Deoxyuridine <=> Uracil. Deoxyuridine + Orthophosphate <=> Uracil + 2-Deoxy-D-ribose 1-phosphate (R02484, EC 2.4.2.2). Catalysed by pyrimidine-nucleoside phosphorylase: ADH66_01940.
  dTMP => Thymidine. dTMP + H2O <=> Thymidine + Orthophosphate (R01569, EC 3.1.3.5, 3.1.3.89). Catalysed by 5'/3'-nucleotidase: ADH66_14475; 5'-deoxynucleotidase: ADH66_14925.
  Thymidine <=> Thymine + 2-Deoxy-D-ribose 1-phosphate. Thymidine + Orthophosphate <=> Thymine + 2-Deoxy-D-ribose 1-phosphate (R01570, EC 2.4.2.2). Catalysed by pyrimidine-nucleoside phosphorylase: ADH66_01940.
  dTTP => dTMP. dTTP + H2O <=> dTMP + Diphosphate (R11323, EC 3.6.1.-). Catalysed by nucleoside triphosphate pyrophosphatase: ADH66_09345.
  UTP => UMP. UTP + H2O <=> UMP + Diphosphate (R00662, EC 3.6.1.-). Catalysed by nucleoside triphosphate pyrophosphatase: ADH66_09345.
  UTP => dUTP. UTP + Formate <=> dUTP + CO2 + H2O (R11635, EC 1.1.98.6). Catalysed by ribonucleoside-triphosphate reductase (formate): ADH66_14465.
  CTP => CMP. CTP + H2O <=> CMP + Diphosphate (R00515, EC 3.6.1.-). Catalysed by nucleoside triphosphate pyrophosphatase: ADH66_09345.
  Cytosine <=> Cytidine. Cytidine + Orthophosphate <=> Cytosine + alpha-D-Ribose 1-phosphate (R02296, EC 2.4.2.2). Catalysed by pyrimidine-nucleoside phosphorylase: ADH66_01940.
  Cytidine => CMP. ATP + Cytidine <=> ADP + CMP (R00513, EC 2.7.1.48). Catalysed by uridine kinase: ADH66_02270.
  CMP => Cytidine. CMP + H2O <=> Cytidine + Orthophosphate (R00511, EC 3.1.3.5). Catalysed by 5'/3'-nucleotidase: ADH66_14475.
  Cytidine => CMP. UTP + Cytidine <=> UDP + CMP (R00516). Catalysed by uridine kinase: ADH66_02270.
  CMP <=> CDP. ATP + CMP <=> ADP + CDP (R00512, EC 2.7.4.25). Catalysed by CMP/dCMP kinase: ADH66_00505.
  dCMP => dUMP. dCMP + H2O <=> dUMP + Ammonia (R01663, EC 3.5.4.12). Catalysed by dCMP deaminase: ADH66_18035.
  dCMP => Deoxycytidine. dCMP + H2O <=> Deoxycytidine + Orthophosphate (R01664, EC 3.1.3.5, 3.1.3.89). Catalysed by 5'/3'-nucleotidase: ADH66_14475; 5'-deoxynucleotidase: ADH66_14925.
  dCMP <=> dCDP. ATP + dCMP <=> ADP + dCDP (R01665, EC 2.7.4.25). Catalysed by CMP/dCMP kinase: ADH66_00505.
  Deoxycytidine => Deoxyuridine. Deoxycytidine + H2O <=> Deoxyuridine + Ammonia (R02485, EC 3.5.4.5). Catalysed by cytidine deaminase: ADH66_01945, ADH66_13210.
  Cytidine => CMP. GTP + Cytidine <=> GDP + CMP (R00517, EC 2.7.1.48). Catalysed by uridine kinase: ADH66_02270.
  Cytidine => CMP. dATP + Cytidine <=> dADP + CMP (R01548). Catalysed by uridine kinase: ADH66_02270.
  Cytidine => Uridine. Cytidine + H2O <=> Uridine + Ammonia (R01878, EC 3.5.4.5). Catalysed by cytidine deaminase: ADH66_01945, ADH66_13210.
  Cytidine => CMP. dGTP + Cytidine <=> dGDP + CMP (R02091). Catalysed by uridine kinase: ADH66_02270.
  Cytidine => CMP. dCTP + Cytidine <=> dCDP + CMP (R02371). Catalysed by uridine kinase: ADH66_02270.
  Cytidine => CMP. dUTP + Cytidine <=> dUDP + CMP (R02372). Catalysed by uridine kinase: ADH66_02270.
  CTP => dCTP. CTP + Formate <=> dCTP + CO2 + H2O (R11636, EC 1.1.98.6). Catalysed by ribonucleoside-triphosphate reductase (formate): ADH66_14465.
  2',3'-Cyclic UMP => 3'-UMP. 2',3'-Cyclic UMP + H2O <=> 3'-UMP (R03538, EC 3.1.4.16). Catalysed by 2',3'-cyclic-nucleotide 2'-phosphodiesterase: ADH66_18705.
  3'-UMP => Uridine. 3'-UMP + H2O <=> Uridine + Orthophosphate (R01877, EC 3.1.3.6). Catalysed by 5'/3'-nucleotidase: ADH66_14475.
  2',3'-Cyclic CMP => 3'-CMP. 2',3'-Cyclic CMP + H2O <=> 3'-CMP (R03929, EC 3.1.4.16). Catalysed by 2',3'-cyclic-nucleotide 2'-phosphodiesterase: ADH66_18705.
  3'-CMP => Cytidine. 3'-CMP + H2O <=> Cytidine + Orthophosphate (R02370, EC 3.1.3.6). Catalysed by 5'/3'-nucleotidase: ADH66_14475.

Compounds on the reference map, across all species
UDP; DNA; RNA; CMP; CTP; L-Glutamine; UTP; Urea; beta-Alanine; UMP; Uracil; CDP; 5-Phospho-alpha-D-ribose 1-diphosphate; Carbamoyl phosphate; Thymine; Thymidine; 3-Oxopropanoate; dCMP; Orotate; Uridine; (S)-Dihydroorotate; dTDP; dTMP; dUMP; Cytosine; Malonate; 5,6-Dihydrouracil; N-Carbamoyl-L-aspartate; dCTP; dTTP; dUTP; Cytidine; Deoxyuridine; 2-Deoxy-D-ribose 1-phosphate; dCDP; Barbiturate; Deoxycytidine; 3',5'-Cyclic CMP; 3-Hydroxypropanoate; Orotidine 5'-phosphate; Pseudouridine 5'-phosphate; (R)-3-Amino-2-methylpropanoate; dUDP; 3'-UMP; Carbamate; Pseudouridine; Methylmalonate; 2',3'-Cyclic CMP; 2',3'-Cyclic UMP; 5-Methylcytosine; 3-Ureidopropionate; 5-Hydroxymethyldeoxycytidylate; 5-Methylbarbiturate; 3'-CMP; P1,P4-Bis(5'-uridyl) tetraphosphate; 2'-Deoxy-5-hydroxymethylcytidine-5'-diphosphate; 2'-Deoxy-5-hydroxymethylcytidine-5'-triphosphate; 3-Oxo-3-ureidopropanoate; (Z)-3-Ureidoacrylate peracid; (Z)-3-Peroxyaminoacrylate; Aminoacrylate; Ureidoacrylate; 3-Oxo-3-ureidoisobutyrate; (R)-5,6-Dihydrothymine; (R)-3-Ureidoisobutyrate; 3',5'-Cyclic UMP

Modules complete in this genome
  De novo pyrimidine biosynthesis, glutamine (+ PRPP) => UMP (M00051)

Related pathways
  Pentose phosphate pathway; Arginine biosynthesis; Alanine, aspartate and glutamate metabolism; Valine, leucine and isoleucine degradation
